Carbon fixation in photosynthetic organisms - Sphingobacterium spiritivorum
KEGG pathway sspi00710
Organism: Sphingobacterium spiritivorum (Prokaryotes > Bacteria > Bacteroidota > Sphingobacterium)
Projected from a reference pathway through KEGG orthologs, so not all of it need apply to this organism.
Class: Metabolism > Energy metabolism

CAM (Crassulacean acid metabolism), dark (module M00168, complete in this genome):
1. Phosphoenolpyruvate + CO2 => Oxaloacetate. Orthophosphate + Oxaloacetate <=> H2O + Phosphoenolpyruvate + CO2 (R00345, EC 4.1.1.31). Catalysed by phosphoenolpyruvate carboxylase: I6J01_13055.
2. Oxaloacetate => (S)-Malate. (S)-Malate + NAD+ <=> Oxaloacetate + NADH + H+ (R00342, EC 1.1.1.37). Catalysed by malate dehydrogenase: I6J01_01985.

Reductive pentose phosphate cycle (Calvin cycle) (module M00165, partly present):
1. CO2 + D-Ribulose 1,5-bisphosphate => 3-Phospho-D-glycerate. Reaction R00024. No gene is listed for this step.
2. 3-Phospho-D-glycerate => 3-Phospho-D-glyceroyl phosphate. ATP + 3-Phospho-D-glycerate <=> ADP + 3-Phospho-D-glyceroyl phosphate (R01512, EC 2.7.2.3). Catalysed by phosphoglycerate kinase: I6J01_12970.
3. 3-Phospho-D-glyceroyl phosphate => D-Glyceraldehyde 3-phosphate. D-Glyceraldehyde 3-phosphate + Orthophosphate + NAD+ <=> 3-Phospho-D-glyceroyl phosphate + NADH + H+ (R01061, EC 1.2.1.12). Catalysed by glyceraldehyde 3-phosphate dehydrogenase (phosphorylating): I6J01_09580, gap (I6J01_14450), gap (I6J01_15130).
4. D-Glyceraldehyde 3-phosphate <=> Glycerone phosphate (R01015, EC 5.3.1.1). Catalysed by triosephosphate isomerase (TIM): I6J01_18080.
5. D-Glyceraldehyde 3-phosphate + Glycerone phosphate => D-Fructose 1,6-bisphosphate. D-Fructose 1,6-bisphosphate <=> Glycerone phosphate + D-Glyceraldehyde 3-phosphate (R01068, EC 4.1.2.13). Catalysed by fructose-bisphosphate aldolase, class II: fbaA (I6J01_18350); fructose-bisphosphate aldolase, class I: I6J01_18910.
6. D-Fructose 1,6-bisphosphate => D-Fructose 6-phosphate. D-Fructose 1,6-bisphosphate + H2O <=> D-Fructose 6-phosphate + Orthophosphate (R00762, EC 3.1.3.11). Catalysed by fructose-1,6-bisphosphatase I: fbp (I6J01_11615).
7. D-Fructose 6-phosphate + D-Glyceraldehyde 3-phosphate <=> D-Erythrose 4-phosphate + D-Xylulose 5-phosphate (R01067, EC 2.2.1.1). Catalysed by transketolase: I6J01_03280, I6J01_03285.
8. D-Erythrose 4-phosphate + Glycerone phosphate => Sedoheptulose 1,7-bisphosphate. Sedoheptulose 1,7-bisphosphate <=> Glycerone phosphate + D-Erythrose 4-phosphate (R01829, EC 4.1.2.13). Catalysed by fructose-bisphosphate aldolase, class II: fbaA; fructose-bisphosphate aldolase, class I: I6J01_18910.
9. From the product of step 7: D-Erythrose 4-phosphate + D-Fructose 6-phosphate => Sedoheptulose 7-phosphate + D-Glyceraldehyde 3-phosphate. Sedoheptulose 7-phosphate + D-Glyceraldehyde 3-phosphate <=> D-Erythrose 4-phosphate + D-Fructose 6-phosphate (R08575, EC 2.2.1.2). Catalysed by transaldolase: fsa (I6J01_02000).
10. From the product of step 8: Sedoheptulose 1,7-bisphosphate => Sedoheptulose 7-phosphate. Reaction R01845. No gene is listed for this step.
11. Sedoheptulose 7-phosphate + D-Glyceraldehyde 3-phosphate <=> D-Ribose 5-phosphate + D-Xylulose 5-phosphate (R01641, EC 2.2.1.1). Catalysed by transketolase: I6J01_03280, I6J01_03285.
12. D-Ribose 5-phosphate <=> D-Ribulose 5-phosphate (R01056, EC 5.3.1.6). Catalysed by ribose 5-phosphate isomerase B: rpiB (I6J01_04515).
13. From the product of step 11: D-Xylulose 5-phosphate => D-Ribulose 5-phosphate. D-Ribulose 5-phosphate <=> D-Xylulose 5-phosphate (R01529, EC 5.1.3.1). Catalysed by ribulose-phosphate 3-epimerase: I6J01_20165.
14. D-Ribulose 5-phosphate => D-Ribulose 1,5-bisphosphate. Reaction R01523. No gene is listed for this step.

Further reactions:
* Oxaloacetate => Phosphoenolpyruvate. ATP + Oxaloacetate <=> ADP + Phosphoenolpyruvate + CO2 (R00341, EC 4.1.1.49). Catalysed by phosphoenolpyruvate carboxykinase (ATP): pckA (I6J01_03415).
* (S)-Malate <=> Pyruvate + CO2. (S)-Malate + NADP+ <=> Pyruvate + CO2 + NADPH + H+ (R00216, EC 1.1.1.40). Catalysed by malate dehydrogenase (oxaloacetate-decarboxylating)(NADP+): I6J01_11230.

Modules complete in this genome:
* CAM (Crassulacean acid metabolism), dark (M00168)
